# Pyruvate metabolism - Curtobacterium sp. BH-2-1-1
KEGG pathway cub00620
Organism: Curtobacterium sp. BH-2-1-1 (Prokaryotes > Bacteria > Actinomycetota > Curtobacterium)
The steps and any description are KEGG's general ones. This genome's genes are matched to them by orthology.
Class: Metabolism > Carbohydrate metabolism

Pyruvate oxidation, pyruvate => acetyl-CoA (module M00307, complete in this genome)
1) Pyruvate + Thiamin diphosphate => 2-(alpha-Hydroxyethyl)thiamine diphosphate. Pyruvate + Thiamin diphosphate <=> 2-(alpha-Hydroxyethyl)thiamine diphosphate + CO2 (R00014, EC 1.2.4.1). Catalysed by pyruvate dehydrogenase E1 component: BJK06_16030.
2) 2-(alpha-Hydroxyethyl)thiamine diphosphate + Enzyme N6-(lipoyl)lysine <=> [Dihydrolipoyllysine-residue acetyltransferase] S-acetyldihydrolipoyllysine + Thiamin diphosphate (R03270, EC 1.2.4.1). Catalysed by pyruvate dehydrogenase E1 component: BJK06_16030.
3) [Dihydrolipoyllysine-residue acetyltransferase] S-acetyldihydrolipoyllysine <=> Acetyl-CoA + Enzyme N6-(dihydrolipoyl)lysine. Acetyl-CoA + Enzyme N6-(dihydrolipoyl)lysine <=> CoA + [Dihydrolipoyllysine-residue acetyltransferase] S-acetyldihydrolipoyllysine (R02569, EC 2.3.1.12). Catalysed by pyruvate dehydrogenase E2 component (dihydrolipoyllysine-residue acetyltransferase): BJK06_16475.
Alternative to steps 1-3: Pyruvate => Acetyl-CoA. Pyruvate + CoA + NAD+ <=> Acetyl-CoA + CO2 + NADH + H+ (R00209, EC 1.2.1.104). Catalysed by pyruvate dehydrogenase E1 component: BJK06_16030; dihydrolipoyl dehydrogenase: BJK06_16480; pyruvate dehydrogenase E2 component (dihydrolipoyllysine-residue acetyltransferase): BJK06_16475.
4) Enzyme N6-(dihydrolipoyl)lysine <=> Enzyme N6-(lipoyl)lysine. Enzyme N6-(dihydrolipoyl)lysine + NAD+ <=> Enzyme N6-(lipoyl)lysine + NADH + H+ (R07618, EC 1.8.1.4). Catalysed by dihydrolipoyl dehydrogenase: BJK06_16480.

Phosphate acetyltransferase-acetate kinase pathway, acetyl-CoA => acetate (module M00579, complete in this genome)
1) Acetyl-CoA <=> Acetyl phosphate. Acetyl-CoA + Orthophosphate <=> CoA + Acetyl phosphate (R00230, EC 2.3.1.8). Catalysed by phosphate acetyltransferase: BJK06_14020.
2) Acetyl phosphate <=> Acetate. ATP + Acetate <=> ADP + Acetyl phosphate (R00315, EC 2.7.2.1). Catalysed by acetate kinase: BJK06_14025.

Further reactions
Phosphoenolpyruvate => Oxaloacetate. Orthophosphate + Oxaloacetate <=> H2O + Phosphoenolpyruvate + CO2 (R00345, EC 4.1.1.31). Catalysed by phosphoenolpyruvate carboxylase: BJK06_16365.
Phosphoenolpyruvate => Pyruvate. ATP + Pyruvate <=> ADP + Phosphoenolpyruvate (R00200, EC 2.7.1.40). Catalysed by pyruvate kinase: BJK06_00210.
Acetyl phosphate => Acetate. Acetyl phosphate + H2O <=> Acetate + Orthophosphate (R00317, EC 3.6.1.7). Catalysed by acylphosphatase: BJK06_13365.
Acetate <=> Acetyl adenylate. ATP + Acetate <=> Diphosphate + Acetyl adenylate (R00316, EC 6.2.1.1). Catalysed by acetyl-CoA synthetase: BJK06_14120.
Acetyl adenylate <=> Acetyl-CoA. Acetyl adenylate + CoA <=> AMP + Acetyl-CoA (R00236, EC 6.2.1.1). Catalysed by acetyl-CoA synthetase: BJK06_14120.
Pyruvate => Oxaloacetate. ATP + Pyruvate + HCO3- <=> ADP + Orthophosphate + Oxaloacetate (R00344, EC 6.4.1.1). Catalysed by pyruvate carboxylase: BJK06_15475.
Pyruvate => Acetate. Pyruvate + Ubiquinone + H2O <=> Acetate + Ubiquinol + CO2 (R03145, EC 1.2.5.1). Catalysed by pyruvate dehydrogenase (quinone): BJK06_04860, BJK06_06905.
Acetyl-CoA => Malonyl-CoA. ATP + Acetyl-CoA + HCO3- <=> ADP + Orthophosphate + Malonyl-CoA (R00742, EC 6.4.1.2). Catalysed by acetyl-CoA/propionyl-CoA/long-chain acyl-CoA carboxylase, biotin carboxylase, biotin carboxyl carrier protein: BJK06_14385.
Acetyl-CoA => alpha-Isopropylmalate. alpha-Isopropylmalate + CoA <=> Acetyl-CoA + 3-Methyl-2-oxobutanoic acid + H2O (R01213, EC 2.3.3.13). Catalysed by 2-isopropylmalate synthase: BJK06_15875.
Phosphoenolpyruvate => Pyruvate. Nucleoside triphosphate + Pyruvate <=> NDP + Phosphoenolpyruvate (R02320, EC 2.7.1.40). Catalysed by pyruvate kinase: BJK06_00210.
(S)-Malate <=> Fumarate. (S)-Malate <=> Fumarate + H2O (R01082, EC 4.2.1.2). Catalysed by fumarate hydratase, class II: aspA (BJK06_03730).
(S)-Malate <=> Oxaloacetate. (S)-Malate + FAD <=> Oxaloacetate + FADH2 (R01257, EC 1.1.5.4). Catalysed by malate dehydrogenase (quinone): BJK06_14065.
Ethanol <=> Acetaldehyde. Ethanol + NADP+ <=> Acetaldehyde + NADPH + H+ (R00746, EC 1.1.1.2). Catalysed by alcohol dehydrogenase (NADP+): BJK06_12275; alcohol dehydrogenase (NADP+): BJK06_06080.
Acetaldehyde <=> Acetate. Acetaldehyde + NADP+ + H2O <=> Acetate + NADPH + H+ (R00711, EC 1.2.1.-). Catalysed by aldehyde dehydrogenase: BJK06_00195.
Ethanol <=> Acetaldehyde. Ethanol + NAD+ <=> Acetaldehyde + NADH + H+ (R00754, EC 1.1.1.1). Catalysed by alcohol dehydrogenase, propanol-preferring: BJK06_06690, BJK06_16815, BJK06_16905, BJK06_17715.

Other genes on the map
BJK06_12905: alpha-hydroxy-acid oxidizing enzyme [K29125; EC 1.1.5.15]

Modules complete in this genome
Phosphate acetyltransferase-acetate kinase pathway, acetyl-CoA => acetate (M00579)
Pyruvate oxidation, pyruvate => acetyl-CoA (M00307)
